L-arabinan degradation in Streptomyces dysideae

Class: Glycan metabolism. Proteins placed by automatic annotation (unreviewed entries).

Other members. Genes: AQJ91_03840 (A0A101V4L8)
